Organism: Micromonas commoda
Source: MapMan bin assignment (PLAZA 5.0)

Genes assigned to this bin (1):
- MCO05G746

MapMan bin: Lipid metabolism > fatty acid biosynthesis > fatty acid desaturation > delta-7/delta-9 fatty acid desaturase (FAD5/ADS)
Identifier: 5.1.7.5
Parent bin: Lipid metabolism > fatty acid biosynthesis > fatty acid desaturation
